Gluconeogenesis in Natronoflexus pectinivorans

Class: Carbohydrate biosynthesis. Proteins placed by automatic annotation (unreviewed entries).

Member: glucose-6-phosphate isomerase (EC 5.3.1.9). Genes: pgi (EV194_101422, A0A4R2GNW6)
  alpha-D-glucose 6-phosphate = beta-D-fructose 6-phosphate [RHEA:11816]
Member: triose-phosphate isomerase (EC 5.3.1.1). Genes: tpiA (EV194_11535, A0A4V2RVX9)
  D-glyceraldehyde 3-phosphate = dihydroxyacetone phosphate [RHEA:18585]
